23S rRNA modification in Lactiplantibacillus plantarum ZJ316

Genome GCF_000338115.2 (Bacilli); 6 of 12 orthologous groups present.

- RlmH, 23S rRNA pseudoU1915 N3-methylase RlmH (COG1576; EC 2.1.1.177): ZJ316_RS01270 (WP_003643636.1, 159 aa)
- RlmK, 23S rRNA G2069 N7-methylase RlmK or C1962 C5-methylase RlmI (COG1092; EC 2.1.1.264): ZJ316_RS11750 (WP_011101808.1, 393 aa)
- RlmL, 23S rRNA G2445 N2-methylase RlmL (COG0116; EC 2.1.1.173): ZJ316_RS08405 (WP_003644375.1, 381 aa)
- RluA, 23S rRNA- or tRNA-specific pseudouridine synthase RluA (COG0564; EC 5.4.99.28;EC 5.4.99.29): ZJ316_RS04835 (WP_015379963.1, 293 aa), ZJ316_RS08505 (WP_015640389.1, 320 aa), ZJ316_RS10560 (WP_015380548.1, 300 aa), ZJ316_RS12270 (WP_015380702.1, 300 aa)
- MrnC, 23S rRNA maturation mini-RNase III (COG1939; EC 3.1.26.-): ZJ316_RS03590 (WP_003640934.1, 136 aa)
- YhaM, 23S rRNA maturation 3'-5' exoribonuclease YhaM (COG3481): ZJ316_RS07070 (WP_003643103.1, 326 aa)
Not found in this genome: RlmE (COG0293), RlmF (COG3129), RlmJ (COG2961), RlmM (COG2933), RlmN (COG0820), RlhA (COG0826)
